Organism: Phyllostachys edulis
Source: MapMan bin assignment (PLAZA 5.0)

Genes assigned to this bin (7):
PH02Gene00051, PH02Gene12184, PH02Gene12958, PH02Gene25443, PH02Gene36847, PH02Gene39310, PH02Gene44637

MapMan bin: Phytohormone action > ethylene > biosynthesis > regulatory substrate adaptor of CUL3-BTB E3 ubiquitin ligase (ETO)
Identifier: 11.5.1.3
Parent bin: Phytohormone action > ethylene > biosynthesis
